Oxidative phosphorylation in Vibrio alginolyticus NBRC 15630 = ATCC 17749

Class: Energy metabolism. Proteins placed by automatic annotation (unreviewed entries).

Member: cytochrome-c oxidase (EC 7.1.1.9). Genes: N646_0594 (A0A2I3C364), N646_4628 (A0A2I3CSK3)
  4 Fe(II)-[cytochrome c] + O2 + 8 H(+)(in) = 4 Fe(III)-[cytochrome c] + 2 H2O + 4 H(+)(out) [RHEA:11436]
Other members. Genes: N646_0591 (A0A2I3C349)
